Protein biosynthesis > organelle machinery > translation termination > ribosome recycling factor (RRF)
Oryza alta, MapMan bin assignment (PLAZA 5.0)

Identifier: 17.7.5.3
Parent bin: Protein biosynthesis > organelle machinery > translation termination

Genes assigned to this bin (4):
- GWHGAZTO030216
- GWHGAZTO044655
- GWHGAZTO079898
- GWHGAZTO092169
